# Valine, leucine and isoleucine biosynthesis - Psychrobacter noctis
KEGG pathway pnoc00290
Organism: Psychrobacter noctis (Prokaryotes > Bacteria > other Gammaproteobacteria > Psychrobacter)
Genes are placed on KEGG's reference pathway by orthology. The organism may not use every step.
Only part of this genome's gene assignments is listed here.
Class: Metabolism > Amino acid metabolism

[Reactions]
* L-Threonine => 2-Oxobutanoate. L-Threonine <=> 2-Oxobutanoate + Ammonia (R00996, EC 4.3.1.19). Catalysed by threonine dehydratase: ilvA (IEE84_07315).

[Modules complete in this genome]
* Isoleucine biosynthesis, threonine => 2-oxobutanoate => isoleucine (M00570)
